A KEGG organism pathway
Organism: Balaenoptera musculus (blue whale) (Eukaryotes > Animals > Mammals > Artiodactyla)
Genes are placed on KEGG's reference pathway by orthology. The organism may not use every step.

[Interactions and regulation (reference wiring, genes placed by orthology)]
EGFR activates SHC1.
SHC1 activates SOS2/SOS1.
SOS2/SOS1 activates KRAS.
KRAS activates BRAF.
BRAF binds YWHAB group (YWHAB, YWHAZ, YWHAQ, 118888651 [YWHAB_Q_Z], 118892462 [YWHAB_Q_Z], 118895506 [YWHAB_Q_Z]).
BRAF phosphorylates MAP2K1.
MAP2K1 phosphorylates MAPK3/MAPK1.
MAPK3/MAPK1 inhibits CIC, TLE7 group (TLE7, TLE3, TLE2, TLE6, TLE1, TLE4) and ETV6/ETV7 by phosphorylation.
MAPK3/MAPK1 phosphorylates ETS1.
ETS1 induces expression of PROX1.
TLE7 group represses expression of NR2E1.
CIC represses expression of NR2E1.
ETV6/ETV7 represses expression of PROX1.
RASA1 inhibits KRAS.
ROS1 activates GRB2 and PTPN11/118894689 [PTPN11].
GRB2 activates SOS2/SOS1.
PTPN11/118894689 [PTPN11] activates GRB2.
SPRY2 inhibits GRB2.
SPRY2 activates RASA3.
RASA3 inhibits KRAS.
PPP2CB/PPP2CA/118888619 [PPP2C] dephosphorylates KSR2 and BRAF.
KSR2 binds YWHAB group.
CNKSR2 activates BRAF.
CNKSR2 binds SAMD10/SAMD12.
IPO7/118897699 [IPO7] activates MAPK3/MAPK1.
XPO1 inhibits ETV6/ETV7.
SIAH1 binds TBL1X/TBL1XR1.
SIAH1 activates UBE2D1 group (UBE2D1, UBE2D2, UBE2D3, 118879899 [UBE2D], 118883223 [UBE2D], 118905479 [UBE2D]).
FRK phosphorylates DOK2.
SRC phosphorylates DOK2.
TEC phosphorylates DOK2.
RREB1 inhibits JUN.
JUN induces expression of BMP4, PFN1 group (PFN1, PFN3, PFN2, PFN4, 118892031 [PFN]) and DUSP10.
DUSP10 inhibits MAPK8/MAPK9/MAPK10 by dephosphorylation.
MAPK8/MAPK9/MAPK10 phosphorylates JUN.
MAPK8/MAPK9/MAPK10 inhibits ETV6/ETV7 by phosphorylation.
ETV6/ETV7 represses expression of BMP4, PFN1 group and DUSP10.
RAC1/118904177 [RAC1] activates TNIK and MAP3K9.
TNIK phosphorylates MAP3K9 and MAP3K7.
TNIK binds TRAF6.
TRAF6 binds MAP3K7.
MAP3K7 phosphorylates MAP2K7 and MAP2K4.
MAP2K4 phosphorylates MAPK8/MAPK9/MAPK10.
MAP2K7 phosphorylates MAPK8/MAPK9/MAPK10.
MAP3K9 phosphorylates MAP2K7.
PPM1B inhibits MAP3K9 and MAP3K7 by dephosphorylation.
STRN4/STRN3/STRN binds MAPK8/MAPK9/MAPK10, MAP2K7 and JUN.
CYLD activates TRAF6.
TAB2 binds TRAF6 and MAP3K7.
MAP3K4 phosphorylates MAP2K3.
MAP2K3 phosphorylates MAPK11 group (MAPK11, MAPK12, MAPK13, MAPK14).
MAPK11 group phosphorylates ATF2 and MEF2A.
MAPK11 group indirectly induces expression of TBX2.
ATF2 induces expression of DUOX1/DUOX2.
MEF2A induces expression of SOD2.
MAP3K5 phosphorylates MAP2K3.
MAP3K7 phosphorylates MAP2K3.
MAP3K9 phosphorylates MAP2K3.
BMP4 activates BMPR1B.
BMPR1B acts indirectly on MAPK11 group.

[Genes]
ETS1 (118899133): C-ets-1 [K02678]
SOS2 (118889611): son of sevenless homolog 2 isoform X1 [K03099]
SOS1 (118906231): son of sevenless homolog 1 isoform X1 [K03099]
TRAF6 (118899213): TNF receptor-associated factor 6 isoform X1 [K03175; EC 2.3.2.27]
ETV6 (118902238): ETS translocation variant 6/7 [K03211]
ETV7 (118904235): ETS translocation variant 6/7 [K03211]
RASA1 (118893511): Ras GTPase-activating protein 1 [K04352]
EGFR (118900495): epidermal growth factor receptor isoform X1 [K04361; EC 2.7.10.1]
GRB2 (118886410): growth factor receptor-bound protein 2 [K04364]
BRAF (118900685): serine/threonine-protein kinase B-raf isoform X1 [K04365; EC 2.7.11.1]
MAP2K1 (118891063): dual specificity mitogen-activated protein kinase kinase 1 [K04368; EC 2.7.12.2]
MAPK3 (118880663): mitogen-activated protein kinase 3 isoform X1 [K04371; EC 2.7.11.24]
MAPK1 (118906690): mitogen-activated protein kinase 1 [K04371; EC 2.7.11.24]
PPP2CB (118887909): serine/threonine-protein phosphatase 2A catalytic subunit beta isoform [K04382; EC 3.1.3.16]
118888619: serine/threonine-protein phosphatase 2A catalytic subunit beta isoform-like [K04382; EC 3.1.3.16]
PPP2CA (118892240): serine/threonine-protein phosphatase 2A catalytic subunit alpha isoform [K04382; EC 3.1.3.16]
RAC1 (118881721): ras-related C3 botulinum toxin substrate 1 isoform X1 [K04392]
118904177: ras-related C3 botulinum toxin substrate 1-like [K04392]
TAB2 (118905110): TGF-beta-activated kinase 1 and MAP3K7-binding protein 2 [K04404]
MAP3K9 (118890375): mitogen-activated protein kinase kinase kinase 9 [K04417; EC 2.7.11.25]
MAP3K5 (118905124): mitogen-activated protein kinase kinase kinase 5 isoform X1 [K04426; EC 2.7.11.25]
MAP3K7 (118905068): mitogen-activated protein kinase kinase kinase 7 isoform X1 [K04427; EC 2.7.11.25]
MAP3K4 (118905198): mitogen-activated protein kinase kinase kinase 4 isoform X1 [K04428; EC 2.7.11.25]
MAP2K4 (118886388): LOW QUALITY PROTEIN: dual specificity mitogen-activated protein kinase kinase 4 [K04430; EC 2.7.12.2]
MAP2K7 (118892192): dual specificity mitogen-activated protein kinase kinase 7 isoform X1 [K04431; EC 2.7.12.2]
MAP2K3 (118886770): dual specificity mitogen-activated protein kinase kinase 3 isoform X1 [K04432; EC 2.7.12.2]
MAPK8 (118883114): mitogen-activated protein kinase 8 isoform X1 [K04440; EC 2.7.11.24]
MAPK9 (118893249): LOW QUALITY PROTEIN: mitogen-activated protein kinase 9 [K04440; EC 2.7.11.24]
MAPK10 (118896118): mitogen-activated protein kinase 10 isoform X1 [K04440; EC 2.7.11.24]
MAPK11 (118901762): mitogen-activated protein kinase 11 isoform X1 [K04441; EC 2.7.11.24]
MAPK12 (118901763): mitogen-activated protein kinase 12 isoform X1 [K04441; EC 2.7.11.24]
MAPK13 (118904356): mitogen-activated protein kinase 13 isoform X1 [K04441; EC 2.7.11.24]
MAPK14 (118904357): mitogen-activated protein kinase 14 isoform X1 [K04441; EC 2.7.11.24]
JUN (118901549): transcription factor AP-1 [K04448]
ATF2 (118898040): cyclic AMP-dependent transcription factor ATF-2 [K04450]
PPM1B (118905634): protein phosphatase 1B isoform X1 [K04461; EC 3.1.3.16]
TLE7 (118884631): groucho [K04497]
TLE3 (118889776): groucho [K04497]
TLE2 (118892296): groucho [K04497]
TLE6 (118892817): groucho [K04497]
TLE1 (118896586): groucho [K04497]
TLE4 (118897075): groucho [K04497]
SIAH1 (118884910): E3 ubiquitin-protein ligase SIAH1 isoform X1 [K04506; EC 2.3.2.27]
TBL1X (118888160): transducin (beta)-like 1 [K04508]
TBL1XR1 (118894147): transducin (beta)-like 1 [K04508]
SOD2 (118905162): superoxide dismutase [Mn], mitochondrial isoform X1 [K04564; EC 1.15.1.1]
BMP4 (118891260): LOW QUALITY PROTEIN: bone morphogenetic protein 4 [K04662]
ROS1 (118905518): proto-oncogene tyrosine-protein kinase ROS [K05088; EC 2.7.10.1]
SRC (118881157): proto-oncogene tyrosine-protein kinase Src isoform X1 [K05704; EC 2.7.10.2]
PFN1 (118886715): profilin-1 [K05759]
118892031: profilin-1-like [K05759]
PFN3 (118893370): profilin-3 [K05759]
PFN2 (118894104): profilin-2 isoform X1 [K05759]
PFN4 (118905842): profilin-4 [K05759]
SHC1 (118893636): SHC-transforming protein 1 isoform X1 [K06279]
118879899: ubiquitin-conjugating enzyme E2 D3-like [K06689; EC 2.3.2.23]
UBE2D1 (118882587): ubiquitin-conjugating enzyme E2 D1 isoform X1 [K06689; EC 2.3.2.23]
118883223: ubiquitin-conjugating enzyme E2 D3-like [K06689; EC 2.3.2.23]
UBE2D2 (118892211): ubiquitin-conjugating enzyme E2 D2 isoform X1 [K06689; EC 2.3.2.23]
UBE2D3 (118895998): ubiquitin-conjugating enzyme E2 D3 isoform X1 [K06689; EC 2.3.2.23]
118905479: ubiquitin-conjugating enzyme E2 D3-like [K06689; EC 2.3.2.23]
118894689: tyrosine-protein phosphatase non-receptor type 11-like [K07293; EC 3.1.3.48]
PTPN11 (118906777): tyrosine-protein phosphatase non-receptor type 11 isoform X1 [K07293; EC 3.1.3.48]
TEC (118895429): LOW QUALITY PROTEIN: tyrosine-protein kinase Tec [K07364; EC 2.7.10.2]
KRAS (118901791): GTPase KRas isoform X1 [K07827]
NR2E1 (118904871): nuclear receptor subfamily 2 group E member 1 [K08545]
CYLD (118885033): ubiquitin carboxyl-terminal hydrolase CYLD isoform X1 [K08601; EC 3.4.19.12]
TNIK (118894610): TRAF2 and NCK-interacting protein kinase isoform X1 [K08840; EC 2.7.11.1]
FRK (118905187): LOW QUALITY PROTEIN: tyrosine-protein kinase FRK [K08892; EC 2.7.10.2]
MEF2A (118890004): MADS-box transcription enhancer factor 2A [K09260]
TBX2 (118887448): T-box protein 2 [K10176]
RASA3 (118884176): Ras GTPase-activating protein 3 [K12380]
DUOX1 (118889680): LOW QUALITY PROTEIN: dual oxidase 1 [K13411; EC 1.6.3.1, 1.11.1.-]
DUOX2 (118890546): dual oxidase 2 isoform X1 [K13411; EC 1.6.3.1, 1.11.1.-]
BMPR1B (118896016): bone morphogenetic protein receptor type-1B [K13578; EC 2.7.11.30]
XPO1 (118905979): exportin-1 [K14290]
YWHAB (118881026): 14-3-3 protein beta/alpha [K16197]
YWHAZ (118883279): 14-3-3 protein zeta/delta [K16197]
118888651: 14-3-3 protein theta-like [K16197]
118892462: 14-3-3 protein beta/alpha-like [K16197]
118895506: LOW QUALITY PROTEIN: 14-3-3 protein zeta/delta-like [K16197]
YWHAQ (118905969): 14-3-3 protein theta [K16197]
SPRY2 (118884365): protein sprouty homolog 2 [K17383]
CNKSR2 (118888829): connector enhancer of kinase suppressor of ras 2 isoform X1 [K17536]
STRN4 (118884527): striatin 1/3/4 [K17608]
STRN3 (118890099): striatin 1/3/4 [K17608]
STRN (118905883): striatin 1/3/4 [K17608]
KSR2 (118880042): kinase suppressor of Ras 2 [K18529; EC 2.7.11.1]
RREB1 (118904449): ras-responsive element-binding protein 1 [K20210]
PROX1 (118895419): prospero homeobox 1 [K20211]
DUSP10 (118882288): dual specificity protein phosphatase 10 [K20216; EC 3.1.3.16, 3.1.3.48]
118897699: importin-7 [K20223]
IPO7 (118898857): importin-7 [K20223]
CIC (118884961): capicua transcriptional repressor [K20225]
DOK2 (118897048): docking protein 2 isoform X1 [K20234]
SAMD10 (118880555): sterile alpha motif domain-containing protein 10/12 [K28209]
SAMD12 (118883311): sterile alpha motif domain-containing protein 10/12 [K28209]

This pathway is MAPK signaling pathway - fly - Balaenoptera musculus (blue whale).
KEGG pathway bmus04013
Class: Environmental Information Processing > Signal transduction
